Phytohormone action > abscisic acid > perception and signalling > receptor activities > cytoplasm-localized receptor complex
Marchantia polymorpha, MapMan bin assignment (MapMan store resource 538)

Identifier: 11.1.2.1.1
Parent bin: Phytohormone action > abscisic acid > perception and signalling > receptor activities
Child terms with annotated genes: Phytohormone action > abscisic acid > perception and signalling > receptor activities > cytoplasm-localized receptor complex > receptor component PYL/RCAR (5); Phytohormone action > abscisic acid > perception and signalling > receptor activities > cytoplasm-localized receptor complex > regulatory phosphatase component (1)

Phytohormone action > abscisic acid > perception and signalling > receptor activities > cytoplasm-localized receptor complex > receptor component PYL/RCAR (5):
- mapoly0030s0080
- mapoly0030s0140
- mapoly0145s0004
- mapoly0313s0001
- mapoly0508s0001

Phytohormone action > abscisic acid > perception and signalling > receptor activities > cytoplasm-localized receptor complex > regulatory phosphatase component (1):
- mapolyy_a0044
